Exopolysaccharide biosynthesis - Hymenobacter canadensis
KEGG pathway hcw00543
Organism: Hymenobacter canadensis (Prokaryotes > Bacteria > Bacteroidota > Hymenobacter)
Projected from a reference pathway through KEGG orthologs, so not all of it need apply to this organism.
Class: Metabolism > Glycan biosynthesis and metabolism

Extracellular polysaccharides or exopolysaccharides (EPS) are diverse macromolecules synthesized by microorganisms and secreted into the surrounding environment. Major parts of biofilms for bacterial communities are formed by exopolysaccharides, such as colonic acid, alginate, Psl polysaccharide, poly-N-acetyl-glucosamine and vibrio polysaccharide. Other examples of EPSs include amylovoran and stewartan in plant-pathogenic bacteria, as well as industrially used xanthan.

Genes
- O3303_16765: MraY family glycosyltransferase [K02851; EC 2.7.8.33, 2.7.8.35]
- O3303_16125: MBOAT family protein [K19294]
- O3303_00015: MBOAT family protein [K19294]
- O3303_19300: serine acetyltransferase [K00640; EC 2.3.1.30]
